Urate degradation in Streptomyces phaeolivaceus

Class: Purine metabolism. Proteins placed by automatic annotation (unreviewed entries).

Sub-pathway: (S)-allantoin from urate
Step 1 of 3: factor independent urate hydroxylase (EC 1.7.3.3). Genes: pucL (F9278_39005, A0A5P8KEH4)
  urate + O2 + H2O = 5-hydroxyisourate + H2O2 [RHEA:21368]
